Organism: Pseudobdellovibrio exovorus JSS. Proteins placed by automatic annotation (unreviewed entries).

Sub-pathway: L-valine from pyruvate
Step 4 of 4: branched-chain-amino-acid transaminase (EC 2.6.1.42). Genes: A11Q_1695 (M4VCZ8)
  L-isoleucine + 2-oxoglutarate = (S)-3-methyl-2-oxopentanoate + L-glutamate [RHEA:24801]
  L-leucine + 2-oxoglutarate = 4-methyl-2-oxopentanoate + L-glutamate [RHEA:18321]
  L-valine + 2-oxoglutarate = 3-methyl-2-oxobutanoate + L-glutamate [RHEA:24813]

Pathway: L-valine biosynthesis (amino-acid biosynthesis) in Pseudobdellovibrio exovorus JSS.
